Organism: Vibrio algicola. Proteins placed by automatic annotation (unreviewed entries).

Sub-pathway: AMP from IMP
Step 1 of 2: adenylosuccinate synthase (EC 6.3.4.4). Genes: purA (GFB47_09600, A0A5Q0THH7)
  IMP + L-aspartate + GTP = N(6)-(1,2-dicarboxyethyl)-AMP + GDP + phosphate + 2 H(+) [RHEA:15753]
Step 2 of 2: adenylosuccinate lyase (EC 4.3.2.2). Genes: purB (GFB47_04785, A0A5Q0TCB5)
  (2S)-2-[5-amino-1-(5-phospho-beta-D-ribosyl)imidazole-4-carboxamido]succinate = 5-amino-1-(5-phospho-beta-D-ribosyl)imidazole-4-carboxamide + fumarate [RHEA:23920]
  N(6)-(1,2-dicarboxyethyl)-AMP = fumarate + AMP [RHEA:16853]

Pathway: AMP biosynthesis via de novo pathway (purine metabolism) in Vibrio algicola.
